MapMan bin: Protein biosynthesis > organelle machinery > plastidial ribosome biogenesis > large ribosomal subunit proteome > component bL27c
Species: Chenopodium quinoa
Database: MapMan bin assignment (MapMan store resource 546)
Identifier: 17.6.2.2.23
Parent bin: Protein biosynthesis > organelle machinery > plastidial ribosome biogenesis > large ribosomal subunit proteome

Genes assigned to this bin (2):
- aur62003522-ra
- aur62017836-ra
